Protein modification > phosphorylation > CMGC protein kinase superfamily > CK-II protein kinase heterodimer > regulatory subunit beta
Pisum sativum, MapMan bin assignment (PLAZA 5.0)

Identifier: 18.4.3.9.2
Parent bin: Protein modification > phosphorylation > CMGC protein kinase superfamily > CK-II protein kinase heterodimer

Genes assigned to this bin (2):
- Psat2g175440
- Psat4g076400
